Organism: Solanum pennellii
Source: SpennelliiCyc enzyme list, placed on PMN pathways by enzyme name (computationally predicted pathway/genome database)

Reactions in order:
1. S-adenosyl-L-methionine + GTP + a reduced two electron carrier => (8S)-3',8-cyclo-7,8-dihydroguanosine 5'-triphosphate + L-methionine + 5'-deoxyadenosine + an oxidized electron carrier + H+ (EC 4.1.99.22)
   enzyme: GTP 3',8'-cyclase, encoded by Sopen01g033340, Sopen05g029010
2. (8S)-3',8-cyclo-7,8-dihydroguanosine 5'-triphosphate => cyclic pyranopterin phosphate + diphosphate (EC 4.6.1.17)
   enzyme: cyclic pyranopterin monophosphate synthase, encoded by Sopen05g029010
3. cyclic pyranopterin phosphate + 2 thiocarboxylated [small subunit of molybdopterin synthase] + H2O => molybdopterin + 2 small subunit of molybdopterin synthase + 3 H+ (EC 2.8.1.12)
   enzyme: molybdopterin synthase, encoded by Sopen06g030030
   follows step 5
4. a small subunit of molybdopterin synthase + ATP + H+ => a carboxy-adenylated [small subunit of molybdopterin synthase] + diphosphate (EC 2.7.7.80)
   enzyme: molybdopterin-synthase adenylyltransferase, encoded by Sopen07g033050, Sopen11g027640
5. a carboxy-adenylated [small subunit of molybdopterin synthase] + a [molybdopterin synthase sulfurtransferase]-S-sulfanyl-L-cysteine + a reduced two electron carrier => a thiocarboxylated [small subunit of molybdopterin synthase] + a [molybdopterin synthase sulfurtransferase]-L-cysteine + AMP + an oxidized electron carrier + H+ (EC 2.8.1.11)
   enzyme: molybdopterin synthase sulfurtransferase, encoded by Sopen07g033050, Sopen11g027640
6. H+ + molybdopterin + ATP => adenylyl-molybdopterin + diphosphate (EC 2.7.7.75)
   enzyme: molybdopterin adenylyltransferase, encoded by Sopen01g004540
   follows step 3
7. adenylyl-molybdopterin + molybdate + H+ => MoO2-molybdopterin cofactor + AMP + H2O (EC 2.10.1.1)
   enzyme: molybdopterin molybdotransferase, encoded by Sopen01g004540
8. L-cysteine + an [L-cysteine desulfurase]-L-cysteine <=> L-alanine + an [L-cysteine desulfurase]-S-sulfanyl-L-cysteine (EC 2.8.1.7)
   enzyme: L-cysteine:[protein cysteine] sulfurtransferase, encoded by Sopen02g036470, Sopen09g028920, Sopen11g001790, Sopen11g001800, Sopen11g001810, Sopen05g033460

Genes (12): Sopen01g033340, Sopen05g029010, Sopen06g030030, Sopen07g033050, Sopen11g027640, Sopen01g004540, Sopen02g036470, Sopen09g028920, Sopen11g001790, Sopen11g001800, Sopen11g001810, Sopen05g033460

The pathway described above is: molybdenum cofactor biosynthesis

Identifier: PWY-6823
Pathway class: Molybdenum-Containing Cofactor Biosynthesis
Linked pathways: molybdopterin -> molybdenum cofactor biosynthesis
Evidence in the reference record: experimental

Summary (from the reference record of this pathway):
General Background The transition element molybdenum (Mo) has been long known as an essential micronutrient across the kingdoms of plants, animals, fungi and bacteria. However, molybdate itself is catalytically inactive and, with the exception of bacterial nitrogenase, needs to be activated through complexation by a special cofactor. There are several molybdenum cofactors, including molybdopterin (MPT), guanylyl molybdenum cofactor (MGD), cytidylyl molybdenum cofactor, or others [PMID 1587808]. The chemical nature and biosynthesis of molybdenum cofactors have been investigated in detail in bacteria [PMID 7836363, 8514783, 8514782, 1587808, 14761975] and plants [PMID 16669776, 16784786, 12147719, 16234918, 9421926]. All of the different cofactors are synthesized from molybdopterin (MPT). The variability of the molybdenum cofactors found in bacteria is achieved by the attachment of GMP, AMP, IMP, or CMP to the phosphate group of MPT. The MPT structure is conserved in all organisms and it has been demonstrated that its biosynthesis is preserved in bacteria and plants alike. It is produced from GTP via cyclic pyranopterin monophosphate (precursor Z) in two steps catalyzed by cyclic pyranopterin monophosphate synthase and molybdopterin synthase [PMID 7890743]. The small subunits of MPT synthases from different organisms (such as the bacterial MoaD protein) contain a double glycine motif at the C terminus. The free carboxylate group of the terminal glycine is activated by an accessory protein (MoeB in bacteria, MOCS3 in humans and Cnx5 in plants) to a carboxy-adenylate form, which is then sulfurylated by a sulfurase, resulting in a thiocarboxylate. Each small subunit in the complex donates the sulfur atom of the thiocarboxylate to cyclic pyranopterin monophosphate, resulting in formation of molybdopterin [PMID 11459846]. The insertion of Mo into molybdopterin, forming the biologically active prosthetic group, is catalyzed in eukaryotes by a multifunctional two-domain protein. The protein first activates molybdopterin to adenylyl-molybdopterin [PMID 15504727, 9341109, 11554796, 12590921, 10823911] and then inserts molybdate into the cofactor in a step that involves AMP cleavage [PMID 16636046, 15504727]. In a somewhat analogous manner, in Escherichia coli the MoeA protein mediates ligation of Mo to molybdopterin while the MogA protein enhances this process in an ATP-dependent manner [PMID 17198377]. The insertion of Mo coincides with the release of copper bound to the molybdopterin dithiolate sulfur [PMID 15306815] which seems to play a more stabilizing role of MPT-AMP than being actively involved in Mo insertion [PMID 16636046]. About This Pathway A difference between the prokaryotic and eukaryotic pathways occurs early in the pathway. In the bacterial pathway, the cysteine desulfurase (IscS) transfers a sulfur atom from L-cysteine directly to the small subunit of the MPT synthase, MoaD. In the eukaryotic pathway the sulfur from L-cysteine is first transferred to a cysteine desulfurylase (NFS1) [PMID 18650437], which transfers it to the sulfurylase domain of MOCS3. The latter transfers the sulfur to the small subunit of the molybdopterin synthase. Other differences between the two pathways are at the enzyme level. Some of the eukaryotic enzymes are fusion proteins with two functional domains, each catalyzing a different step in the pathway, while the bacterial proteins are single domain enzymes and catalyze only a single step.
